Glycine biosynthesis in Caballeronia fortuita

Class: Amino-acid biosynthesis. Proteins placed by automatic annotation (unreviewed entries).

Sub-pathway: glycine from L-serine
Step 1 of 1: glycine hydroxymethyltransferase (EC 2.1.2.1). Genes: glyA (AWB77_01812, A0A158AHM1), glyA (AWB77_02011, A0A158AQK9), glyA (AWB77_03136, A0A158BQP9)
  (6R)-5,10-methylene-5,6,7,8-tetrahydrofolate + glycine + H2O = (6S)-5,6,7,8-tetrahydrofolate + L-serine [RHEA:15481]
